A KEGG organism pathway
Organism: Conchiformibius steedae (Prokaryotes > Bacteria > Betaproteobacteria > Conchiformibius)
Genes are placed on KEGG's reference pathway by orthology. The organism may not use every step.
Only part of this genome's gene assignments is listed here.

Reaction sequence 1:
1) L-Glutamate => gamma-L-Glutamyl-L-cysteine. ATP + L-Glutamate + L-Cysteine <=> ADP + Orthophosphate + gamma-L-Glutamyl-L-cysteine (R00894, EC 6.3.2.2). Catalysed by glutamate---cysteine ligase: gshA (H3L98_04375).
2) gamma-L-Glutamyl-L-cysteine => Glutathione. ATP + gamma-L-Glutamyl-L-cysteine + Glycine <=> ADP + Orthophosphate + Glutathione (R00497, EC 6.3.2.3). Catalysed by glutathione synthase: gshB (H3L98_09820).

Further reactions:
  5-Oxoproline => L-Glutamate. ATP + 5-Oxoproline + 2 H2O <=> ADP + Orthophosphate + L-Glutamate (R00251, EC 3.5.2.9). Catalysed by 5-oxoprolinase (ATP-hydrolysing) subunit A: pxpA (H3L98_07455); 5-oxoprolinase (ATP-hydrolysing) subunit B: pxpB (H3L98_07685); 5-oxoprolinase (ATP-hydrolysing) subunit C: H3L98_07690.
  Glutathione => Glutathione disulfide. Hydrogen peroxide + 2 Glutathione <=> Glutathione disulfide + 2 H2O (R00274, EC 1.11.1.9). Catalysed by glutathione peroxidase: H3L98_10120.
  Cys-Gly => Glycine + L-Cysteine. Cys-Gly + H2O <=> L-Cysteine + Glycine (R00899, EC 3.4.11.1, 3.4.11.2). Catalysed by leucyl aminopeptidase: H3L98_10155; aminopeptidase N: pepN (H3L98_01500).
  RX + Glutathione => R-S-Glutathione. RX + Glutathione <=> Halide + R-S-Glutathione (R03522, EC 2.5.1.18). Catalysed by glutathione S-transferase: H3L98_04345, H3L98_06925.
  R-S-Cysteinylglycine => S-Substituted L-cysteine + Glycine. R-S-Cysteinylglycine + H2O <=> S-Substituted L-cysteine + Glycine (R04951, EC 3.4.11.1, 3.4.11.2). Catalysed by leucyl aminopeptidase: H3L98_10155; aminopeptidase N: pepN.
  NADP+ => NADPH. Isocitrate + NADP+ <=> 2-Oxoglutarate + CO2 + NADPH + H+ (R00267, EC 1.1.1.42). Catalysed by isocitrate dehydrogenase: icd (H3L98_06085).
  NADP+ => NADPH. 6-Phospho-D-gluconate + NADP+ <=> D-Ribulose 5-phosphate + CO2 + NADPH + H+ (R01528, EC 1.1.1.44). Catalysed by 6-phosphogluconate dehydrogenase: gnd (H3L98_02415).
  NADP+ => NADPH. beta-D-Glucose 6-phosphate + NADP+ <=> D-Glucono-1,5-lactone 6-phosphate + NADPH + H+ (R02736, EC 1.1.1.363, 1.1.1.49). Catalysed by glucose-6-phosphate 1-dehydrogenase: zwf (H3L98_00720).
  L-Ornithine => Putrescine. L-Ornithine <=> Putrescine + CO2 (R00670, EC 4.1.1.17). Catalysed by ornithine decarboxylase: H3L98_06725.
  Putrescine => Spermidine. S-Adenosylmethioninamine + Putrescine <=> 5'-Methylthioadenosine + Spermidine (R01920, EC 2.5.1.16). Catalysed by spermidine synthase: H3L98_05175, H3L98_10035.
  Cadaverine => Aminopropylcadaverine. S-Adenosylmethioninamine + Cadaverine <=> 5'-Methylthioadenosine + Aminopropylcadaverine (R08359, EC 2.5.1.16). Catalysed by spermidine synthase: H3L98_05175, H3L98_10035.

This pathway is Glutathione metabolism - Conchiformibius steedae.
KEGG pathway cste00480
Class: Metabolism > Metabolism of other amino acids

Modules complete in this genome:
  Glutathione biosynthesis, glutamate => glutathione (M00118)
